UMP biosynthesis via de novo pathway in Pseudoduganella dura

Class: Pyrimidine metabolism. Proteins placed by automatic annotation (unreviewed entries).

Sub-pathway: (S)-dihydroorotate from bicarbonate
Step 1 of 3: carbamoyl-phosphate synthase (glutamine-hydrolyzing) (EC 6.3.5.5); glutaminase (EC 3.5.1.2). Genes: carA (GJV26_03605, A0A6I3XEA2)
  hydrogencarbonate + L-glutamine + 2 ATP + H2O = carbamoyl phosphate + L-glutamate + 2 ADP + phosphate + 2 H(+) [RHEA:18633]
  L-glutamine + H2O = L-glutamate + NH4(+) [RHEA:15889]
Step 1 of 3: carbamoyl-phosphate synthase (glutamine-hydrolyzing) (EC 6.3.5.5); carbamoyl-phosphate synthase (ammonia) (EC 6.3.4.16). Genes: carB (GJV26_03600, A0A6I3XDE1)
  hydrogencarbonate + L-glutamine + 2 ATP + H2O = carbamoyl phosphate + L-glutamate + 2 ADP + phosphate + 2 H(+) [RHEA:18633]
  hydrogencarbonate + NH4(+) + 2 ATP = carbamoyl phosphate + 2 ADP + phosphate + 2 H(+) [RHEA:18029]
Step 2 of 3: aspartate carbamoyltransferase (EC 2.1.3.2). Genes: pyrB (GJV26_17845, A0A6I3XNV6)
  carbamoyl phosphate + L-aspartate = N-carbamoyl-L-aspartate + phosphate + H(+) [RHEA:20013]
Step 3 of 3: dihydroorotase (EC 3.5.2.3). Genes: pyrC (GJV26_15290, A0A6I3XBT9)
  (S)-dihydroorotate + H2O = N-carbamoyl-L-aspartate + H(+) [RHEA:24296]

Sub-pathway: orotate from (S)-dihydroorotate (quinone route)
Step 1 of 1: dihydroorotate dehydrogenase (quinone) (EC 1.3.5.2). Genes: pyrD (GJV26_19585, A0A6I3XCI1)
  (S)-dihydroorotate + a quinone = orotate + a quinol [RHEA:30187]

Sub-pathway: UMP from orotate
Step 1 of 2: orotate phosphoribosyltransferase (EC 2.4.2.10). Genes: pyrE (GJV26_09665, A0A6I3X8U6)
  orotidine 5'-phosphate + diphosphate = orotate + 5-phospho-alpha-D-ribose 1-diphosphate [RHEA:10380]
Step 2 of 2: orotidine-5'-phosphate decarboxylase (EC 4.1.1.23). Genes: pyrF (GJV26_07255, A0A6I3X698)
  orotidine 5'-phosphate + H(+) = UMP + CO2 [RHEA:11596]
